MapMan bin: Nucleotide metabolism > purines > ribonucleotide (RN) anabolism > adenylosuccinate synthase
Species: Oryza sativa ssp. japonica
Database: MapMan bin assignment (PLAZA 5.0)
Identifier: 6.1.1.10
Parent bin: Nucleotide metabolism > purines > ribonucleotide (RN) anabolism

Genes assigned to this bin (2):
- LOC4331792 (adenylosuccinate synthetase 1, chloroplastic-like)
- LOC4333815 (adenylosuccinate synthetase 2, chloroplastic-like)
